Pathway: Thiamine metabolism - Kwoniella botswanensis
KEGG pathway kbo00730
Organism: Kwoniella botswanensis (Eukaryotes > Fungi > Basidiomycetes > Tremellomycetes)
Derived from the reference map by orthology, which does not show that the pathway is active here.
Only part of this genome's gene assignments is listed here.
Class: Metabolism > Metabolism of cofactors and vitamins

## Reactions
* 4-Amino-2-methyl-5-(phosphooxymethyl)pyrimidine => 4-Amino-5-hydroxymethyl-2-methylpyrimidine diphosphate. ATP + 4-Amino-2-methyl-5-(phosphooxymethyl)pyrimidine <=> ADP + 4-Amino-5-hydroxymethyl-2-methylpyrimidine diphosphate (R04509, EC 2.7.4.7). Catalysed by hydroxymethylpyrimidine/phosphomethylpyrimidine kinase / thiaminase: L199_006824 (90017808).
* 4-Amino-5-hydroxymethyl-2-methylpyrimidine => 4-Amino-2-methyl-5-(phosphooxymethyl)pyrimidine. ATP + 4-Amino-5-hydroxymethyl-2-methylpyrimidine <=> ADP + 4-Amino-2-methyl-5-(phosphooxymethyl)pyrimidine (R03471, EC 2.7.1.49). Catalysed by hydroxymethylpyrimidine/phosphomethylpyrimidine kinase / thiaminase: L199_006824.
* Thiamine => 4-Amino-5-hydroxymethyl-2-methylpyrimidine + 5-(2-Hydroxyethyl)-4-methylthiazole. Thiamine + H2O <=> 4-Amino-5-hydroxymethyl-2-methylpyrimidine + 5-(2-Hydroxyethyl)-4-methylthiazole + H+ (R02133, EC 3.5.99.2). Catalysed by hydroxymethylpyrimidine/phosphomethylpyrimidine kinase / thiaminase: L199_006824.
* 4-Amino-5-aminomethyl-2-methylpyrimidine => 4-Amino-5-hydroxymethyl-2-methylpyrimidine. 4-Amino-5-aminomethyl-2-methylpyrimidine + H2O <=> 4-Amino-5-hydroxymethyl-2-methylpyrimidine + Ammonia (R09993, EC 3.5.99.2). Catalysed by hydroxymethylpyrimidine/phosphomethylpyrimidine kinase / thiaminase: L199_006824.
* [Enzyme]-cysteine + L-Cysteine => [Enzyme]-S-sulfanylcysteine. [Enzyme]-cysteine + L-Cysteine <=> [Enzyme]-S-sulfanylcysteine + L-Alanine (R07460, EC 2.8.1.7). Catalysed by cysteine desulfurase: L199_007103 (90018087).
